Pyrimidine salvage in Tsuneonella mangrovi C9-11

Genome GCF_002269345.1 (Alphaproteobacteria); 5 of 11 orthologous groups present.

- Cdd, Cytidine deaminase (COG0295; EC 3.5.4.5): CJO11_RS04830 (WP_095011698.1, 138 aa)
  (1) cytidine + H2O + H(+) = uridine + NH4(+). (2) 2'-deoxycytidine + H2O + H(+) = 2'-deoxyuridine + NH4(+)
- NrdB, Ribonucleotide reductase beta subunit (COG0208; EC 1.17.4.1): CJO11_RS09810 (WP_095013337.1, 357 aa)
  a 2'-deoxyribonucleoside 5'-diphosphate + [thioredoxin]-disulfide + H2O = a ribonucleoside 5'-diphosphate + [thioredoxin]-dithiol
- NrdA, Ribonucleotide reductase alpha subunit (COG0209; EC 1.17.4.1): CJO11_RS09815 (WP_095013338.1, 677 aa)
  a 2'-deoxyribonucleoside 5'-diphosphate + [thioredoxin]-disulfide + H2O = a ribonucleoside 5'-diphosphate + [thioredoxin]-dithiol
- Tdk, Thymidine kinase (COG1435; EC 2.7.1.21): CJO11_RS10175 (WP_095012612.1, 191 aa)
  thymidine + ATP = dTMP + ADP + H(+)
- URH1, Pyrimidine-specific ribonucleoside hydrolase (COG1957; EC 3.2.2.8): CJO11_RS06185 (WP_095011930.1, 352 aa)
  a pyrimidine ribonucleoside + H2O = a pyrimidine nucleobase + D-ribose
Not found in this genome: SsnA (COG0402), Upp (COG0035), PyrR (COG2065), Udk (COG0572), DeoA (COG0213), Udp (COG2820)
